Pathway: Toluene degradation - Vulcanimicrobium alpinum
KEGG pathway vab00623
Organism: Vulcanimicrobium alpinum (Prokaryotes > Bacteria > Vulcanimicrobiota > Vulcanimicrobium)
The steps and any description are KEGG's general ones. This genome's genes are matched to them by orthology.
Class: Metabolism > Xenobiotics biodegradation and metabolism

[Reactions]
* 3-Chloro-2-methyldienelactone => 3-Chloro-2-methylmaleylacetate. 3-Chloro-2-methyldienelactone + H2O <=> 3-Chloro-2-methylmaleylacetate (R09220, EC 3.1.1.45). Catalysed by carboxymethylenebutenolidase: WPS_00740, WPS_04150, WPS_04160, WPS_26700.
* 2-Chloro-5-methyl-cis-dienelactone => 2-Chloro-5-methylmaleylacetate. 2-Chloro-5-methyl-cis-dienelactone + H2O <=> 2-Chloro-5-methylmaleylacetate (R09222, EC 3.1.1.45). Catalysed by carboxymethylenebutenolidase: WPS_00740, WPS_04150, WPS_04160, WPS_26700.
* 2-Chloro-5-methylmaleylacetate => 5-Methylmaleylacetate. 2-Chloro-5-methylmaleylacetate + NADH + H+ <=> 5-Methylmaleylacetate + NAD+ + Hydrochloric acid (R09223, EC 1.3.1.32). Catalysed by maleylacetate reductase: WPS_12880.
* 5-Methylmaleylacetate => 2-Methyl-3-oxoadipate. 5-Methylmaleylacetate + NADH + H+ <=> 2-Methyl-3-oxoadipate + NAD+ (R09224, EC 1.3.1.32). Catalysed by maleylacetate reductase: WPS_12880.
